Organism: Chenopodium quinoa
Source: MapMan bin assignment (MapMan store resource 546)

Genes assigned to this bin (2):
- aur62001323-ra
- aur62025706-ra

MapMan bin: Solute transport > primary active transport > VHP PPase family > proton-translocating pyrophosphatase (VHP2)
Identifier: 24.1.4.2
Parent bin: Solute transport > primary active transport > VHP PPase family
